PpGpp biosynthesis in Lentilactobacillus kosonis

Class: Purine metabolism. Proteins placed by automatic annotation (unreviewed entries).

Sub-pathway: ppGpp from GTP
Step 1 of 2: GTP diphosphokinase (EC 2.7.6.5). Genes: NBRC111893_1243 (A0A401FL72)
  GTP + ATP = guanosine 3'-diphosphate 5'-triphosphate + AMP [RHEA:22088]

Not placed at a step:
Other members. Genes: NBRC111893_207 (A0A401FIH5), NBRC111893_2196 (A0A401FNU0), NBRC111893_2197 (A0A401FPA2)
